L-tryptophan degradation via kynurenine pathway in Rhinolophus ferrumequinum

Class: Amino-acid degradation. Proteins placed by automatic annotation (unreviewed entries).

Sub-pathway: L-kynurenine from L-tryptophan
Step 1 of 2: tryptophan 2,3-dioxygenase (EC 1.13.11.11). Genes: TDO2 (A0A671EPH7)
  L-tryptophan + O2 = N-formyl-L-kynurenine [RHEA:24536]
Step 2 of 2: arylformamidase (EC 3.5.1.9). Genes: AFMID (A0A671FKX4)
  N-formyl-L-kynurenine + H2O = L-kynurenine + formate + H(+) [RHEA:13009]
